9925 (GEMsforTrophicLevels): Tryptophan metabolism
Organism: Capra hircus
19 reactions and 25 genes.

1. HMR_3164, EC 4.2.1.17
   crotonyl-CoA + H2O => (S)-3-hydroxybutyryl-CoA  (mitochondria)
   Genes: ECHS1 and EHHADH and HADHA
   Evidence: PMID 1735445, 8012501, 8188243, 13295248

2. HMR_3166, EC 1.1.1.35, 1.1.1.211
   (S)-3-hydroxybutyryl-CoA + NAD+ => acetoacetyl-CoA + H+ + NADH  (mitochondria)
   Genes: (ENSCHIG00000007828 or HADH) and HSD17B10 and HADHA
   Evidence: PMID 10231530, 10329704, 1651711, 1735445, 6773478, 7150615, 8188243, 8687463, 9553139

3. HMR_3885, EC 2.3.1.9
   acetoacetyl-CoA + CoA <=> 2 acetyl-CoA  (mitochondria)
   Genes: ACAT1
   Evidence: PMID 10064897, 10806397, 1121274, 11330060, 15733928, 1679347, 16927236, 17236799, 1735445, 1979337, 3194209, 6131897, 6378901, 7911016, 8241273, 3709573

4. HMR_4250
   2-amino-3-carboxymuconate semialdehyde => H+ + H2O + quinolinate  (cytosol)

5. HMR_8091, EC 4.1.1.28
   3-hydroxy-L-kynurenine + H+ => 3-hydroxykynurenamine + CO2  (cytosol)
   Genes: DDC

6. HMR_8092, EC 1.4.3.4
   3-hydroxykynurenamine + O2 => 4,8-dihydroxyquinoline + H+ + H2O2 + NH3  (cytosol)
   Genes: MAOA or LOC108634360 or ENSCHIG00000024619

7. HMR_8563, EC 1.2.1.4, 1.2.1.5
   H2O + indole-3-acetaldehyde + NAD+ => 2 H+ + indoleacetate + NADH  (mitochondria)
   Genes: ALDH7A1 or ALDH2

8. HMR_8564, EC 2.6.1.7
   AKG + kynurenine => 4-(2-aminophenyl)-2,4-dioxobutanoate + glutamate  (cytosol)
   Genes: LOC102169868 or KYAT1 or KYAT3 or AADAT

9. HMR_8565
   4-(2-aminophenyl)-2,4-dioxobutanoate => 4-hydroxy-2-quinolinecarboxylic acid + H2O  (cytosol)

10. HMR_8566, EC 1.14.14.1
   H+ + melatonin + NADPH + O2 => 6-hydroxymelatonin + H2O + NADP+  (cytosol)
   Genes: CYP1B1 or CYP1A2 or CYP1A1

11. RE2426 (RE2426C), EC 3.4.21.59
   H2O + melatonin <=> 6-hydroxymelatonin + 2 H+  (cytosol)
   Evidence: PMID 12044950

12. Kynurenine-Oxoglutarate Transaminase (RE1233M), EC 2.6.1.7
   AKG + kynurenine <=> glutamate + H2O + 4-hydroxy-2-quinolinecarboxylic acid  (mitochondria)
   Genes: LOC102169868 or KYAT3 or AADAT
   Evidence: PMID 10756023

13. Kynurenine-Oxoglutarate Transaminase (RE2349M), EC 2.6.1.7
   AKG + 3-hydroxy-L-kynurenine <=> glutamate + H2O + xanthurenate  (mitochondria)
   Genes: LOC102169868 or AADAT
   Evidence: PMID 10559215, 8908429

14. Alcohol Dehydrogenase (RE1711M), EC 1.1.1.1
   NADP+ + 5-hydroxytryptophol <=> H+ + NADPH + 5-hydroxyindoleacetaldehyde  (mitochondria)
   Genes: ADHFE1
   Evidence: PMID 10336614

15. 5-Hydroxyindoleacetaldehyde:NAD+ Oxidoreductase, Mitochondrial (5HOXINDACTOXm), EC 1.5.1.12
   H2O + NAD+ + 5-hydroxyindoleacetaldehyde => 2 H+ + NADH + 5-hydroxyindoleacetate  (mitochondria)
   Genes: ALDH4A1 or ALDH2
   Evidence: PMID 11306106

16. RE2439 (RE2439C), EC 2.5.1.18
   4 H+ + 3 melatonin + 4 O2- => 3 formyl-N-acetyl-5-methoxykynurenamine + 2 H2O  (cytosol)
   Evidence: PMID 12044950

17. Glutathione Transferase (RE2443M), EC 2.5.1.18
   GSH + 3-hydroxykynurenine-O-beta-D-glucoside <=> H2O + glutathionyl-3-hydroxykynurenine glucoside  (mitochondria)
   Genes: MGST1 or GSTK1 or GSTZ1
   Evidence: PMID 10409626

18. RE2601C, EC 3.4.15.1
   H2O + melatonin <=> H+ + melatonin radical  (cytosol)
   Evidence: PMID 12044950

19. RE2746C
   melatonin radical => cyclic-3-hydroxymelatonin + H+  (cytosol)
   Evidence: PMID 12044950

Genes: ECHS1, EHHADH, HADHA, ENSCHIG00000007828, HADH, HSD17B10, ACAT1, DDC, MAOA, LOC108634360, ENSCHIG00000024619, ALDH7A1, ALDH2, LOC102169868, KYAT1, KYAT3, AADAT, CYP1B1, CYP1A2, CYP1A1, ALDH4A1, ADHFE1, MGST1, GSTK1, GSTZ1